A KEGG organism pathway
Organism: Yersinia hibernica CFS1934 (Prokaryotes > Bacteria > Enterobacteria > Yersinia)
The steps and any description are KEGG's general ones. This genome's genes are matched to them by orthology.

Reactions
Chorismate <=> Isochorismate (R01717, EC 5.4.4.2). Catalysed by isochorismate synthase: D5F51_19185; menaquinone-specific isochorismate synthase: menF (D5F51_05340).
Isochorismate => (2S,3S)-2,3-Dihydro-2,3-dihydroxybenzoate. Isochorismate + H2O <=> (2S,3S)-2,3-Dihydro-2,3-dihydroxybenzoate + Pyruvate (R03037, EC 3.3.2.1). Catalysed by bifunctional isochorismate lyase / aryl carrier protein: D5F51_19175.
(2S,3S)-2,3-Dihydro-2,3-dihydroxybenzoate => 2,3-Dihydroxybenzoate. (2S,3S)-2,3-Dihydro-2,3-dihydroxybenzoate + NAD+ <=> 2,3-Dihydroxybenzoate + NADH + H+ (R01505, EC 1.3.1.28). Catalysed by 2,3-dihydro-2,3-dihydroxybenzoate dehydrogenase: dhbA (D5F51_19170).
2,3-Dihydroxybenzoate => Enterochelin. 6 ATP + 3 2,3-Dihydroxybenzoate + 3 L-Serine <=> Enterochelin + 6 AMP + 6 Diphosphate (R07644, EC 6.3.2.14). Catalysed by bifunctional isochorismate lyase / aryl carrier protein: D5F51_19175; enterobactin synthetase component D / holo-[acyl-carrier protein] synthase: D5F51_11270; 2,3-dihydroxybenzoate---[aryl-carrier protein] ligase: D5F51_19180.

The pathway described above: Biosynthesis of siderophore group nonribosomal peptides - Yersinia hibernica CFS1934
KEGG pathway yhi01053
Class: Metabolism > Metabolism of terpenoids and polyketides
